Molybdopterin biosynthesis in Platysternon megacephalum

Class: Cofactor biosynthesis. Proteins placed by automatic annotation (unreviewed entries).

Member: molybdopterin synthase (EC 2.8.1.12). Genes: MOCS2 (DR999_PMT00689, A0A4D9FEP3)
  2 [molybdopterin-synthase sulfur-carrier protein]-C-terminal-Gly-aminoethanethioate + cyclic pyranopterin phosphate + H2O = molybdopterin + 2 [molybdopterin-synthase sulfur-carrier protein]-C-terminal Gly-Gly + 2 H(+) [RHEA:26333]
Member: molybdopterin molybdotransferase (EC 2.10.1.1); molybdopterin adenylyltransferase (EC 2.7.7.75). Genes: DR999_PMT01283 (A0A4D9EWH3)
  adenylyl-molybdopterin + molybdate = Mo-molybdopterin + AMP + H(+) [RHEA:35047]
  molybdopterin + ATP + H(+) = adenylyl-molybdopterin + diphosphate [RHEA:31331]
Member: molybdopterin-synthase adenylyltransferase (EC 2.7.7.80); molybdopterin synthase sulfurtransferase (EC 2.8.1.11). Genes: MOCS3 (DR999_PMT09416, A0A4D9EKW4)
  [molybdopterin-synthase sulfur-carrier protein]-C-terminal Gly-Gly + ATP + H(+) = [molybdopterin-synthase sulfur-carrier protein]-C-terminal Gly-Gly-AMP + diphosphate [RHEA:43616]
  [molybdopterin-synthase sulfur-carrier protein]-C-terminal Gly-Gly-AMP + S-sulfanyl-L-cysteinyl-[cysteine desulfurase] + AH2 = [molybdopterin-synthase sulfur-carrier protein]-C-terminal-Gly-aminoethanethioate + L-cysteinyl-[cysteine desulfurase] + A + AMP + 2 H(+) [RHEA:48612]
Member: cyclic pyranopterin monophosphate synthase (EC 4.6.1.17); molybdopterin molybdotransferase (EC 2.10.1.1); molybdopterin adenylyltransferase (EC 2.7.7.75). Genes: DR999_PMT23783 (A0A4D9DB96)
  (8S)-3',8-cyclo-7,8-dihydroguanosine 5'-triphosphate = cyclic pyranopterin phosphate + diphosphate [RHEA:49580]
  adenylyl-molybdopterin + molybdate = Mo-molybdopterin + AMP + H(+) [RHEA:35047]
  molybdopterin + ATP + H(+) = adenylyl-molybdopterin + diphosphate [RHEA:31331]
Member: cyclic pyranopterin monophosphate synthase (EC 4.6.1.17); GTP 3',8-cyclase (EC 4.1.99.22). Genes: DR999_PMT07718 (A0A4D9EPC8)
  (8S)-3',8-cyclo-7,8-dihydroguanosine 5'-triphosphate = cyclic pyranopterin phosphate + diphosphate [RHEA:49580]
  GTP + AH2 + S-adenosyl-L-methionine = (8S)-3',8-cyclo-7,8-dihydroguanosine 5'-triphosphate + 5'-deoxyadenosine + L-methionine + A + H(+) [RHEA:49576]
